Lipid metabolism > glycerolipid metabolism > phosphatidylcholine biosynthesis > phospho-base N-methyltransferase
Manihot esculenta, MapMan bin assignment (MapMan store resource 540)

Identifier: 5.2.5.1
Parent bin: Lipid metabolism > glycerolipid metabolism > phosphatidylcholine biosynthesis

Genes assigned to this bin (2):
- LOC110617683 (phosphoethanolamine N-methyltransferase 1)
- LOC110631070 (phosphomethylethanolamine N-methyltransferase)
